MapMan bin: Cellular respiration > pyruvate oxidation > mitochondrial pyruvate dehydrogenase complex > regulation
Species: Miscanthus sinensis
Database: MapMan bin assignment (PLAZA 5.0)
Identifier: 2.2.1.4
Parent bin: Cellular respiration > pyruvate oxidation > mitochondrial pyruvate dehydrogenase complex
Child terms with annotated genes: Cellular respiration > pyruvate oxidation > mitochondrial pyruvate dehydrogenase complex > regulation > pyruvate dehydrogenase kinase (4)

Cellular respiration > pyruvate oxidation > mitochondrial pyruvate dehydrogenase complex > regulation > pyruvate dehydrogenase kinase (4):
Misin01G341800, Misin02G334200, Misin03G340200, Misin04G372600
